A KEGG organism pathway
Organism: Oceanispirochaeta crateris (Prokaryotes > Bacteria > Spirochaetota > Oceanispirochaeta)
Projected from a reference pathway through KEGG orthologs, so not all of it need apply to this organism.

## Reactions
* L-Tyrosine => L-Tyrosyl-tRNA(Tyr). ATP + L-Tyrosine + tRNA(Tyr) <=> AMP + Diphosphate + L-Tyrosyl-tRNA(Tyr) (R02918, EC 6.1.1.1). Catalysed by tyrosyl-tRNA synthetase: EXM22_03860.
* L-Alanine => L-Alanyl-tRNA. ATP + L-Alanine + tRNA(Ala) <=> AMP + Diphosphate + L-Alanyl-tRNA (R03038, EC 6.1.1.7). Catalysed by alanyl-tRNA synthetase: EXM22_02635, EXM22_08220.
* L-Arginine => L-Arginyl-tRNA(Arg). ATP + L-Arginine + tRNA(Arg) <=> AMP + Diphosphate + L-Arginyl-tRNA(Arg) (R03646, EC 6.1.1.19). Catalysed by arginyl-tRNA synthetase: EXM22_07115.
* L-Aspartate => L-Aspartyl-tRNA(Asn). ATP + L-Aspartate + tRNA(Asn) <=> AMP + Diphosphate + L-Aspartyl-tRNA(Asn) (R03647, EC 6.1.1.23). Catalysed by nondiscriminating aspartyl-tRNA synthetase: aspS (EXM22_07275).
* L-Asparagine => L-Asparaginyl-tRNA(Asn). ATP + L-Asparagine + tRNA(Asn) <=> AMP + Diphosphate + L-Asparaginyl-tRNA(Asn) (R03648, EC 6.1.1.22). Catalysed by asparaginyl-tRNA synthetase: EXM22_07270.
* L-Asparaginyl-tRNA(Asn) => L-Aspartyl-tRNA(Asn). L-Asparaginyl-tRNA(Asn) + L-Glutamate + Orthophosphate + ADP <=> L-Aspartyl-tRNA(Asn) + L-Glutamine + ATP + H2O (R04212, EC 6.3.5.6). Catalysed by aspartyl-tRNA(Asn)/glutamyl-tRNA(Gln) amidotransferase subunit A: gatA (EXM22_07285); aspartyl-tRNA(Asn)/glutamyl-tRNA(Gln) amidotransferase subunit B: gatB (EXM22_07280); aspartyl-tRNA(Asn)/glutamyl-tRNA(Gln) amidotransferase subunit C: gatC (EXM22_07290).
* L-Cysteine => L-Cysteinyl-tRNA(Cys). ATP + L-Cysteine + tRNA(Cys) <=> AMP + Diphosphate + L-Cysteinyl-tRNA(Cys) (R03650, EC 6.1.1.16). Catalysed by cysteinyl-tRNA synthetase: cysS (EXM22_08500).
* L-Glutamine => Glutaminyl-tRNA. ATP + L-Glutamine + tRNA(Gln) <=> AMP + Diphosphate + Glutaminyl-tRNA (R03652, EC 6.1.1.18). Catalysed by glutaminyl-tRNA synthetase: EXM22_05285.
* Glutaminyl-tRNA => L-Glutamyl-tRNA(Gln). Glutaminyl-tRNA + L-Glutamate + Orthophosphate + ADP <=> L-Glutamyl-tRNA(Gln) + L-Glutamine + ATP + H2O (R03905, EC 6.3.5.7). Catalysed by aspartyl-tRNA(Asn)/glutamyl-tRNA(Gln) amidotransferase subunit A: gatA; aspartyl-tRNA(Asn)/glutamyl-tRNA(Gln) amidotransferase subunit B: gatB; aspartyl-tRNA(Asn)/glutamyl-tRNA(Gln) amidotransferase subunit C: gatC.
* Glycine => Glycyl-tRNA(Gly). ATP + Glycine + tRNA(Gly) <=> AMP + Diphosphate + Glycyl-tRNA(Gly) (R03654, EC 6.1.1.14). Catalysed by glycyl-tRNA synthetase: EXM22_03855.
* L-Histidine => L-Histidyl-tRNA(His). ATP + L-Histidine + tRNA(His) <=> AMP + Diphosphate + L-Histidyl-tRNA(His) (R03655, EC 6.1.1.21). Catalysed by histidyl-tRNA synthetase: EXM22_03085.
* L-Isoleucine => L-Isoleucyl-tRNA(Ile). ATP + L-Isoleucine + tRNA(Ile) <=> AMP + Diphosphate + L-Isoleucyl-tRNA(Ile) (R03656, EC 6.1.1.5). Catalysed by isoleucyl-tRNA synthetase: EXM22_03000.
* L-Leucine => L-Leucyl-tRNA. ATP + L-Leucine + tRNA(Leu) <=> AMP + Diphosphate + L-Leucyl-tRNA (R03657, EC 6.1.1.4). Catalysed by leucyl-tRNA synthetase: EXM22_15540.
* L-Lysine => L-Lysyl-tRNA. ATP + L-Lysine + tRNA(Lys) <=> AMP + Diphosphate + L-Lysyl-tRNA (R03658, EC 6.1.1.6). Catalysed by lysyl-tRNA synthetase, class I: EXM22_13205.
* L-Methionine => L-Methionyl-tRNA. ATP + L-Methionine + tRNA(Met) <=> AMP + Diphosphate + L-Methionyl-tRNA (R03659, EC 6.1.1.10). Catalysed by methionyl-tRNA synthetase: EXM22_03215.
* L-Phenylalanine => L-Phenylalanyl-tRNA(Phe). ATP + L-Phenylalanine + tRNA(Phe) <=> AMP + Diphosphate + L-Phenylalanyl-tRNA(Phe) (R03660, EC 6.1.1.20). Catalysed by phenylalanyl-tRNA synthetase alpha chain: EXM22_14465; phenylalanyl-tRNA synthetase beta chain: EXM22_14470.
* L-Proline => L-Prolyl-tRNA(Pro). ATP + L-Proline + tRNA(Pro) <=> AMP + Diphosphate + L-Prolyl-tRNA(Pro) (R03661, EC 6.1.1.15). Catalysed by prolyl-tRNA synthetase: proS (EXM22_10790), EXM22_14330.
* L-Serine => L-Seryl-tRNA(Ser). ATP + L-Serine + tRNA(Ser) <=> AMP + Diphosphate + L-Seryl-tRNA(Ser) (R03662, EC 6.1.1.11). Catalysed by seryl-tRNA synthetase: EXM22_10635.
* L-Threonine => L-Threonyl-tRNA(Thr). ATP + L-Threonine + tRNA(Thr) <=> AMP + Diphosphate + L-Threonyl-tRNA(Thr) (R03663, EC 6.1.1.3). Catalysed by threonyl-tRNA synthetase: EXM22_02545.
* L-Tryptophan => L-Tryptophanyl-tRNA(Trp). ATP + L-Tryptophan + tRNA(Trp) <=> AMP + Diphosphate + L-Tryptophanyl-tRNA(Trp) (R03664, EC 6.1.1.2). Catalysed by tryptophanyl-tRNA synthetase: trpS (EXM22_10660).
* L-Valine => L-Valyl-tRNA(Val). ATP + L-Valine + tRNA(Val) <=> AMP + Diphosphate + L-Valyl-tRNA(Val) (R03665, EC 6.1.1.9). Catalysed by valyl-tRNA synthetase: EXM22_05265.
* L-Aspartate => L-Aspartyl-tRNA(Asp). tRNA(Asp) + L-Aspartate + ATP <=> L-Aspartyl-tRNA(Asp) + Diphosphate + AMP (R05577, EC 6.1.1.12, 6.1.1.23). Catalysed by aspartyl-tRNA synthetase: aspS (EXM22_14950); nondiscriminating aspartyl-tRNA synthetase: aspS.
* L-Glutamate => L-Glutamyl-tRNA(Glu). tRNA(Glu) + L-Glutamate + ATP <=> L-Glutamyl-tRNA(Glu) + Diphosphate + AMP (R05578, EC 6.1.1.17). Catalysed by glutamyl-tRNA synthetase: EXM22_03850.
* L-Serine => L-Seryl-tRNA(Sec). ATP + L-Serine + tRNA(Sec) <=> AMP + Diphosphate + L-Seryl-tRNA(Sec) (R08218, EC 6.1.1.11). Catalysed by seryl-tRNA synthetase: EXM22_10635.

## Other genes on the map
* EXM22_07575: tRNA-Phe [K14231]
* EXM22_05935: tRNA-Tyr [K14236]

This pathway is Aminoacyl-tRNA biosynthesis - Oceanispirochaeta crateris.
KEGG pathway ock00970
Class: Genetic Information Processing > Translation
